Organism: Populus trichocarpa
Source: MapMan bin assignment (PLAZA 5.0)

Genes assigned to this bin (6):
LOC18106360, LOC7465369, LOC7468091, LOC7477785, LOC7478654, LOC7478736

MapMan bin: Vesicle trafficking > post-Golgi trafficking > vacuolar protein sorting > lytic vacuole sorting receptor (VSR)
Identifier: 22.3.3.1
Parent bin: Vesicle trafficking > post-Golgi trafficking > vacuolar protein sorting
